Organism: Physcomitrium patens
Source: MapMan bin assignment (MapMan store resource 542)

Genes assigned to this bin (3):
- pp3c1_32120v3.1
- pp3c21_9290v3.1
- pp3c2_3070v3.1

MapMan bin: Cytoskeleton organisation > microtubular network > Kinesin microtubule-based motor protein activities > motor protein (Kinesin-8)
Identifier: 20.1.3.7
Parent bin: Cytoskeleton organisation > microtubular network > Kinesin microtubule-based motor protein activities
